# Selenocompound metabolism - Planococcus shixiaomingii
KEGG pathway pshx00450
Organism: Planococcus shixiaomingii (Prokaryotes > Bacteria > Bacilli > Planococcus)
The steps and any description are KEGG's general ones. This genome's genes are matched to them by orthology.
Only part of this genome's gene assignments is listed here.
Class: Metabolism > Metabolism of other amino acids

Reactions:
* L-Selenocysteine => L-Alanine + Hydrogen selenide. L-Selenocysteine + Reduced acceptor <=> Hydrogen selenide + L-Alanine + Acceptor (R03599, EC 4.4.1.16). Catalysed by cysteine desulfurase / selenocysteine lyase: QWY21_06495.
* Hydrogen selenide => Selenophosphoric acid. ATP + Hydrogen selenide + H2O <=> AMP + Selenophosphoric acid + Orthophosphate (R03595, EC 2.7.9.3). Catalysed by selenide, water dikinase: selD (QWY21_18265).
* L-Seryl-tRNA(Sec) + Selenophosphoric acid => L-Selenocysteinyl-tRNA(Sec). L-Seryl-tRNA(Sec) + Selenophosphoric acid <=> L-Selenocysteinyl-tRNA(Sec) + Orthophosphate (R08219, EC 2.9.1.1). Catalysed by L-seryl-tRNA(Ser) seleniumtransferase: selA (QWY21_18245).
* L-Selenocysteine => L-Selenocystathionine. O-Phosphorylhomoserine + L-Selenocysteine <=> L-Selenocystathionine + Orthophosphate (R04944, EC 2.5.1.48). Catalysed by cystathionine gamma-synthase: QWY21_13940.
* L-Selenocystathionine => Selenohomocysteine. L-Selenocystathionine + H2O <=> Selenohomocysteine + Ammonia + Pyruvate (R04941, EC 4.4.1.13). Catalysed by cysteine-S-conjugate beta-lyase: metC (QWY21_04435); cysteine-S-conjugate beta-lyase: QWY21_04330.
* L-Selenomethionine => Methaneselenol. L-Selenomethionine + H2O <=> Methaneselenol + Ammonia + 2-Oxobutanoate (R04770, EC 4.4.1.11). Catalysed by methionine-gamma-lyase: megL (QWY21_07205).
* L-Selenomethionine => Selenomethionyl-tRNA(Met). ATP + L-Selenomethionine + tRNA(Met) <=> AMP + Diphosphate + Selenomethionyl-tRNA(Met) (R04773, EC 6.1.1.10). Catalysed by methionyl-tRNA synthetase: metG (QWY21_00220), metG (QWY21_10480).
* L-Selenocysteine => L-Selenocystathionine. O-Succinyl-L-homoserine + L-Selenocysteine <=> L-Selenocystathionine + Succinate (R04946, EC 2.5.1.48). Catalysed by cystathionine gamma-synthase: QWY21_13940.
* Selenite => Hydrogen selenide. Hydrogen selenide + 3 NADP+ + 3 H2O <=> Selenite + 3 NADPH + 5 H+ (R03596, EC 1.8.1.9). Catalysed by thioredoxin reductase (NADPH): trxB (QWY21_06155), trxB (QWY21_19070).
* Methylselenic acid => Methaneselenol. 2 NADPH + 2 H+ + Methylselenic acid <=> 2 NADP+ + 2 H2O + Methaneselenol (R09372, EC 1.8.1.9). Catalysed by thioredoxin reductase (NADPH): trxB.
